One subsystem of EMBL GEMs Loktanella fryxellensis DSM 16213, a genome-scale metabolic model of Loktanella fryxellensis DSM 16213: 6 reactions and 5 genes.
The model file names no subsystems; reactions are grouped by the subsystem or pathway that their identifiers have in BiGG, VMH, KEGG or MetaCyc, so a group may be only a fragment of its pathway.

1. Lysine oxygenase, EC 1.13.12.2
   L-Lysine + O2 -> CO2 + H+ + H2O + 5-Aminopentanamide  (cytosol)

2. APENTAMAH, EC 3.5.1.30
   H2O + 5-Aminopentanamide -> 5-Aminopentanoate + Ammonia  (cytosol)

3. 5-aminopentanoate:2-oxoglutarate aminotransferase, EC 2.6.1.48
   2-Oxoglutarate + 5-Aminopentanoate <-> L-Glutamate + 5-Oxopentanoate  (cytosol)
   Genes: WP_089898234.1

4. Glutarate-semialdehyde:NAD+ oxidoreductase, EC 1.2.1.20
   H2O + Nicotinamide adenine dinucleotide + 5-Oxopentanoate -> 2 H+ + Nicotinamide adenine dinucleotide - reduced + Glutarate  (cytosol)
   Genes: WP_072856590.1 or WP_089901017.1

5. Glutaryl-CoA synthetase, EC 6.2.1.6
   ATP + Coenzyme A + Glutarate -> ADP + Phosphate + Glutaryl-CoA  (cytosol)
   Genes: WP_089901609.1

6. Glutaryl-CoA dehydrogenase (citosol), EC 1.3.99.7
   Flavin adenine dinucleotide oxidized + H+ + Glutaryl-CoA -> Crotonoyl-CoA + CO2 + Flavin adenine dinucleotide reduced  (cytosol)
   Genes: WP_089899267.1

Genes: WP_089898234.1, WP_089901609.1, WP_089899267.1, WP_072856590.1, WP_089901017.1

Subsystem: Lysine metabolism